(S)-3-hydroxy-3-methylglutaryl-CoA degradation in Desmodus rotundus

Class: Metabolic intermediate metabolism. Proteins placed by automatic annotation (unreviewed entries).

Sub-pathway: acetoacetate from (S)-3-hydroxy-3-methylglutaryl-CoA
Step 1 of 1: hydroxymethylglutaryl-CoA lyase (EC 4.1.3.4). Genes: K9IXA3
  (3S)-3-hydroxy-3-methylglutaryl-CoA = acetoacetate + acetyl-CoA [RHEA:24404]
